Ddx11
Organism: Mus musculus (translated from human by orthology)
Identifier: A0A286YCB9

Regulation collected from pathway and interaction resources:
- E2f1 (Transcription factor E2F1) activates Ddx11 [ACSN, SPIKE; PMID 12909625, 18319725]
- E2f4 (Transcription factor E2F4) activates Ddx11 [ACSN, SPIKE; PMID 12909625, 18319725]
- E2f6 (Transcription factor E2F6) activates Ddx11 [ACSN, SPIKE; PMID 12909625, 18319725]
- E2f4 (Transcription factor E2F4) induces transcription of Ddx11 [DoRothEA-A, ENCODE-proximal, HTRI, HTRIdb, PAZAR, DoRothEA confidence A; PMID 11799066, 17531812]
- E2f6 (Transcription factor E2F6) induces transcription of Ddx11 [HTRI, HTRIdb, DoRothEA confidence D; PMID 12909625]
- Myc (Myc proto-oncogene protein) induces transcription of Ddx11 [DoRothEA-A, HTRI, HTRIdb, RegNetwork, TRED, DoRothEA confidence A; PMID 12747840]
- Binding partners, no direction known: Kat7 [HPRD, SPIKE; PMID 16169070]; Pfn2 [HPRD, SPIKE; PMID 16169070]